5-phospho-alpha-D-ribose 1-diphosphate biosynthesis in Cohnella phaseoli

Class: Metabolic intermediate biosynthesis. Proteins placed by automatic annotation (unreviewed entries).

Sub-pathway: 5-phospho-alpha-D-ribose 1-diphosphate from D-ribose 5-phosphate (route I)
Step 1 of 1: ribose-phosphate diphosphokinase (EC 2.7.6.1). Genes: prs (DFP98_13666, A0A3D9I752), prs (DFP98_12272, A0A3D9IRW8)
  D-ribose 5-phosphate + ATP = 5-phospho-alpha-D-ribose 1-diphosphate + AMP + H(+) [RHEA:15609]

Not placed at a step:
Member: phosphopentomutase (EC 5.4.2.7). Genes: deoB (DFP98_101452, A0A3D9KUY9)
  2-deoxy-alpha-D-ribose 1-phosphate = 2-deoxy-D-ribose 5-phosphate [RHEA:27658]
  alpha-D-ribose 1-phosphate = D-ribose 5-phosphate [RHEA:18793]
